2-deoxy-D-ribose 1-phosphate degradation in Anopheles farauti

Class: Carbohydrate degradation. Proteins placed by automatic annotation (unreviewed entries).

Sub-pathway: D-glyceraldehyde 3-phosphate and acetaldehyde from 2-deoxy-alpha-D-ribose 1-phosphate
Step 2 of 2: deoxyribose-phosphate aldolase (EC 4.1.2.4). Genes: AFAF012555 (A0A182QLF1)
  2-deoxy-D-ribose 5-phosphate = D-glyceraldehyde 3-phosphate + acetaldehyde [RHEA:12821]
